AGORA2 Escherichia coli ERR2221214: Ascorbate and aldarate metabolism
Organism: Escherichia coli ERR2221214
6 reactions and 4 genes.

reaction | equation | compartment | EC | gene rule | PMID
L-ascorbate 6-phosphate lactonase | L-ascorbate-6-phosphate + Water → 3-keto-L-gulonate-6-phosphate + proton | cytosol | 3.1.1.- | ERR2221214.contigs.RAST.CDS.1411 | -
galactarate dehydratase | D-Galactarate → 5-Dehydro-4-deoxy-D-glucarate + Water | cytosol | 4.2.1.42 | ERR2221214.contigs.RAST.CDS.3020 | -
5-dehydro-4-deoxyglucarate aldolase | 5-Dehydro-4-deoxy-D-glucarate → 2-Hydroxy-3-oxopropanoate + Pyruvate | cytosol | 4.1.2.20 | ERR2221214.contigs.RAST.CDS.3023 | -
2-dehydro-3-deoxyglucarate aldolase (EC 4.1.2.20) | 2-Hydroxy-3-oxopropanoate + Pyruvate ⇌ 2-Dehydro-3-deoxy-D-glucarate | cytosol | 4.1.2.20 | ERR2221214.contigs.RAST.CDS.3023 | -
glucarate dehydratase | D-glucarate(2-) → 5-Dehydro-4-deoxy-D-glucarate + Water | cytosol | 4.2.1.40 | ERR2221214.contigs.RAST.CDS.3407 | -
D-glucarate hydro-lyase | D-glucarate(2-) → 2-Dehydro-3-deoxy-D-glucarate + Water | cytosol | 4.2.1.40 | ERR2221214.contigs.RAST.CDS.3407 | -

Genes: ERR2221214.contigs.RAST.CDS.3023, ERR2221214.contigs.RAST.CDS.1411, ERR2221214.contigs.RAST.CDS.3020, ERR2221214.contigs.RAST.CDS.3407